Organism: Grimontia hollisae CIP 101886. Proteins placed by automatic annotation (unreviewed entries).

Sub-pathway: D-ribose 5-phosphate from beta-D-ribopyranose
Step 1 of 2: D-ribose pyranase (EC 5.4.99.62). Genes: rbsD (VHA_000923, D0I5A6)
  beta-D-ribopyranose = beta-D-ribofuranose [RHEA:25432]
Step 2 of 2: ribokinase (EC 2.7.1.15). Genes: rbsK (VHA_000928, D0I5B1)
  D-ribose + ATP = D-ribose 5-phosphate + ADP + H(+) [RHEA:13697]

Pathway: D-ribose degradation (carbohydrate metabolism) in Grimontia hollisae CIP 101886.
